Organism: Brachypodium stacei
Source: PlantRegMap
Method: promoter motif matches that lie in conserved elements or pass the FunTFBS conservation filter

Targets with a functional binding site (FunTFBS) (12):
Brast04G138400, Brast06G035600, Brast06G144900, Brast02G198800, Brast02G241100, Brast02G318000, Brast01G345600, Brast06G035500, Brast07G075600, Brast01G059800, Brast02G278700, Brast02G278600

Targets with a motif in a conserved element (27):
Brast01G044700, Brast01G085900, Brast01G090300, Brast01G092200, Brast01G185400, Brast02G015800, Brast02G039100, Brast02G042500, Brast02G155800, Brast02G267500, Brast02G301000, Brast02G301100, Brast03G115600, Brast03G170100, Brast03G251500, Brast04G104400, Brast05G119800, Brast05G147300, Brast05G189700, Brast05G202600, Brast06G043100, Brast06G085100, Brast07G092100, Brast07G095400, Brast08G010800,
Brast08G080300, Brast09G219400

Regulon: Brast09G156400 targets
